Pathway: Basal transcription factors - Perca flavescens (yellow perch)
KEGG pathway pflv03022
Organism: Perca flavescens (yellow perch) (Eukaryotes > Animals > Fishes > other Teleostei)
Derived from the reference map by orthology, which does not show that the pathway is active here.
Class: Genetic Information Processing > Transcription

## Genes
cdk7 (114555637): cyclin-dependent kinase 7 [K02202; EC 2.7.11.22, 2.7.11.23]
gtf2a1 (114573199): transcription initiation factor TFIIA large subunit [K03122]
gtf2a2 (114557894): transcription initiation factor TFIIA small subunit [K03123]
gtf2b (114565278): transcription initiation factor TFIIB [K03124]
taf1 (114566468): transcription initiation factor TFIID subunit 1 isoform X1 [K03125; EC 2.3.1.48, 2.7.11.1]
taf12 (114557194): transcription initiation factor TFIID subunit 12 [K03126]
taf13 (114558416): transcription initiation factor TFIID subunit 13 [K03127]
taf2 (114557224): transcription initiation factor TFIID subunit 2 isoform X1 [K03128]
taf4 (114558066): transcription initiation factor TFIID subunit 4 isoform X1 [K03129]
114560139: transcription initiation factor TFIID subunit 4-like [K03129]
114561159: transcription initiation factor TFIID subunit 4-like [K03129]
114561903: transcription initiation factor TFIID subunit 4-like [K03129]
taf5l (114548416): transcription initiation factor TFIID subunit 5 [K03130]
taf5 (114565006): transcription initiation factor TFIID subunit 5 [K03130]
taf6l (114545664): transcription initiation factor TFIID subunit 6 [K03131]
taf6 (114566805): transcription initiation factor TFIID subunit 6 [K03131]
taf7 (114562881): transcription initiation factor TFIID subunit 7 [K03132]
taf10 (114558780): transcription initiation factor TFIID subunit 10 [K03134]
taf11 (114558450): transcription initiation factor TFIID subunit 11 [K03135]
gtf2e1 (114564558): transcription initiation factor TFIIE subunit alpha [K03136]
gtf2e2 (114548156): transcription initiation factor TFIIE subunit beta [K03137]
gtf2f1 (114569527): transcription initiation factor TFIIF subunit alpha [K03138]
gtf2h1 (114560326): general transcription factor IIH subunit 1 [K03141]
gtf2h2 (114555203): general transcription factor IIH subunit 2-like [K03142]
gtf2h3 (114555983): general transcription factor IIH subunit 3 [K03143]
gtf2h4 (114568635): general transcription factor IIH subunit 4 isoform X1 [K03144]
ccnh (114555175): cyclin-H [K06634]
mnat1 (114546990): CDK-activating kinase assembly factor MAT1 [K10842]
ercc3 (114556798): general transcription and DNA repair factor IIH helicase subunit XPB [K10843; EC 5.6.2.4]
ercc2 (114552760): LOW QUALITY PROTEIN: general transcription and DNA repair factor IIH helicase subunit XPD [K10844; EC 5.6.2.3]
gtf2h5 (114573472): general transcription factor IIH subunit 5 [K10845]
taf9 (114566965): transcription initiation factor TFIID subunit 9 [K14535]
taf8 (114558394): transcription initiation factor TFIID subunit 8 [K14649]
taf3 (114560758): transcription initiation factor TFIID subunit 3 [K14650]
